Organism: Homo sapiens
Evidence: text mining, prediction, high-throughput screens or automatic expansion of pathway diagrams; not curated as such by hand

Text-mined or predicted regulation:
- Transcription factors without a cited paper, each regulates transcription of [this gene product]: CTCF, ESR1, ETS1, FOXA1, GATA2, GATA3, HNF4A, SPI1, STAT1 [PAZAR, DoRothEA confidence D]; E2F1 [ARACNe-GTEx, PAZAR, DoRothEA confidence D]; EP300, MAFK [ENCODE-proximal]; SATB1 [ReMap, DoRothEA confidence D]
- Phosphorylation at Ser2639 by BUB1B [Sparser; PMID 33892776]

Target: CENPE
Identifier: Q02224
Protein name: Centromere-associated protein E